Glycerophospholipid metabolism in Tindallia californiensis APO
Subsystem of EMBL GEMs Tindallia californiensis APO, a genome-scale metabolic model of Tindallia californiensis APO. It holds 88 reactions and 11 genes.
The model file names no subsystems; reactions are grouped by the subsystem or pathway that their identifiers have in BiGG, VMH, KEGG or MetaCyc, so a group may be only a fragment of its pathway.

1. 2-acyl-glycerophospho-ethanolamine acyltransferase (n-C14:1) (2AGPEAT141)
   2-Acyl-sn-glycero-3-phosphoethanolamine (n-C14:1) + ATP + Tetradecenoate (n-C14:1) => AMP + Phosphatidylethanolamine (ditetradec-7-enoyl, n-C14:1) + Diphosphate  (cytosol)

2. Diacylglycerol kinase (n-C12:0) (DAGK120)
   1,2-Diacyl-sn-glycerol (didodecanoyl, n-C12:0) + ATP => ADP + H+ + 1,2-didodecanoyl-sn-glycerol 3-phosphate  (cytosol)
   Genes: WP_093310182.1

3. CDP-diacylglycerol synthetase (n-C12:0) (DASYN120), EC 2.7.7.41
   CTP + H+ + 1,2-didodecanoyl-sn-glycerol 3-phosphate => CDP-1,2-didodecanoylglycerol + Diphosphate  (cytosol)
   Genes: WP_093313345.1 or WP_093313364.1

4. Phosphatidylglycerol synthase (n-C12:0) (PGSA120), EC 2.7.8.5
   CDP-1,2-didodecanoylglycerol + Glycerol 3-phosphate => CMP + H+ + Phosphatidylglycerophosphate (didodecanoyl, n-C12:0)  (cytosol)
   Genes: WP_093313329.1

5. Phosphatidylglycerol phosphate phosphatase (n-C14:0) (PGPP120), EC 3.1.3.27
   H2O + Phosphatidylglycerophosphate (didodecanoyl, n-C12:0) => Phosphatidylglycerol (didodecanoyl, n-C12:0) + Phosphate  (cytosol)

6. Phosphatidylserine syntase (n-C12:0) (PSSA120), EC 2.7.8.8
   CDP-1,2-didodecanoylglycerol + L-Serine => CMP + H+ + Phosphatidylserine (didodecanoyl, n-C12:0)  (cytosol)
   Genes: WP_093310140.1

7. Phosphatidylserine decarboxylase (n-C12:0) (PSD120), EC 4.1.1.65
   H+ + Phosphatidylserine (didodecanoyl, n-C12:0) => CO2 + Phosphatidylethanolamine (didodecanoyl, n-C12:0)  (cytosol)
   Genes: WP_093311126.1

8. Diacylglycerol kinase (n-C14:0) (DAGK140)
   1,2-Diacyl-sn-glycerol (ditetradecanoyl, n-C14:0) + ATP => ADP + H+ + 1,2-ditetradecanoyl-sn-glycerol 3-phosphate  (cytosol)
   Genes: WP_093310182.1

9. CDP-diacylglycerol synthetase (n-C14:0) (DASYN140), EC 2.7.7.41
   CTP + H+ + 1,2-ditetradecanoyl-sn-glycerol 3-phosphate => CDP-1,2-ditetradecanoylglycerol + Diphosphate  (cytosol)
   Genes: WP_093313345.1 or WP_093313364.1

10. Phosphatidylglycerol synthase (n-C14:0) (PGSA140)
   CDP-1,2-ditetradecanoylglycerol + Glycerol 3-phosphate => CMP + H+ + Phosphatidylglycerophosphate (ditetradecanoyl, n-C14:0)  (cytosol)
   Genes: WP_093313329.1

11. Phosphatidylglycerol phosphate phosphatase (n-C14:0) (PGPP140)
   H2O + Phosphatidylglycerophosphate (ditetradecanoyl, n-C14:0) => Phosphatidylglycerol (ditetradecanoyl, n-C14:0) + Phosphate  (cytosol)

12. Phosphatidylserine syntase (n-C14:0) (PSSA140)
   CDP-1,2-ditetradecanoylglycerol + L-Serine => CMP + H+ + Phosphatidylserine (ditetradecanoyl, n-C14:0)  (cytosol)
   Genes: WP_093310140.1

13. Phosphatidylserine decarboxylase (n-C14:0) (PSD140)
   H+ + Phosphatidylserine (ditetradecanoyl, n-C14:0) => CO2 + Phosphatidylethanolamine (ditetradecanoyl, n-C14:0)  (cytosol)
   Genes: WP_093311126.1

14. Diacylglycerol kinase (n-C16:0) (DAGK160), EC 2.7.1.107
   1,2-Diacyl-sn-glycerol (dihexadecanoyl, n-C16:0) + ATP => ADP + H+ + 1,2-dihexadecanoyl-sn-glycerol 3-phosphate  (cytosol)
   Genes: WP_093310182.1

15. CDP-diacylglycerol synthetase (n-C16:0) (DASYN160), EC 2.7.7.41
   CTP + H+ + 1,2-dihexadecanoyl-sn-glycerol 3-phosphate => CDP-1,2-dihexadecanoylglycerol + Diphosphate  (cytosol)
   Genes: WP_093313345.1 or WP_093313364.1

16. Phosphatidylglycerol synthase (n-C16:0) (PGSA160), EC 2.7.8.5
   CDP-1,2-dihexadecanoylglycerol + Glycerol 3-phosphate => CMP + H+ + Phosphatidylglycerophosphate (dihexadecanoyl, n-C16:0)  (cytosol)
   Genes: WP_093313329.1

17. Phosphatidylglycerol phosphate phosphatase (n-C16:0) (PGPP160), EC 3.1.3.27
   H2O + Phosphatidylglycerophosphate (dihexadecanoyl, n-C16:0) => Phosphatidylglycerol (dihexadecanoyl, n-C16:0) + Phosphate  (cytosol)

18. Phosphatidylserine syntase (n-C16:0) (PSSA160), EC 2.7.8.8
   CDP-1,2-dihexadecanoylglycerol + L-Serine => CMP + H+ + Phosphatidylserine (dihexadecanoyl, n-C16:0)  (cytosol)
   Genes: WP_093310140.1

19. Phosphatidylserine decarboxylase (n-C16:0) (PSD160), EC 4.1.1.65
   H+ + Phosphatidylserine (dihexadecanoyl, n-C16:0) => CO2 + Phosphatidylethanolamine (dihexadecanoyl, n-C16:0)  (cytosol)
   Genes: WP_093311126.1

20. Diacylglycerol kinase (n-C16:1) (DAGK161)
   1,2-Diacyl-sn-glycerol (dihexadec-9-enoyl, n-C16:1) + ATP => ADP + H+ + 1,2-dihexadec-9-enoyl-sn-glycerol 3-phosphate  (cytosol)
   Genes: WP_093310182.1

21. CDP-diacylglycerol synthetase (n-C16:1) (DASYN161), EC 2.7.7.41
   CTP + H+ + 1,2-dihexadec-9-enoyl-sn-glycerol 3-phosphate => CDP-1,2-dihexadec-9-enoylglycerol + Diphosphate  (cytosol)
   Genes: WP_093313345.1 or WP_093313364.1

22. Phosphatidylglycerol synthase (n-C16:1) (PGSA161), EC 2.7.8.5
   CDP-1,2-dihexadec-9-enoylglycerol + Glycerol 3-phosphate => CMP + H+ + Phosphatidylglycerophosphate (dihexadec-9-enoyl, n-C16:1)  (cytosol)
   Genes: WP_093313329.1

23. Phosphatidylglycerol phosphate phosphatase (n-C16:1) (PGPP161), EC 3.1.3.27
   H2O + Phosphatidylglycerophosphate (dihexadec-9-enoyl, n-C16:1) => Phosphatidylglycerol (dihexadec-9-enoyl, n-C16:1) + Phosphate  (cytosol)

24. Phosphatidylserine syntase (n-C16:1) (PSSA161), EC 2.7.8.8
   CDP-1,2-dihexadec-9-enoylglycerol + L-Serine => CMP + H+ + Phosphatidylserine (dihexadec-9-enoyl, n-C16:1)  (cytosol)
   Genes: WP_093310140.1

25. Phosphatidylserine decarboxylase (n-C16:1) (PSD161), EC 4.1.1.65
   H+ + Phosphatidylserine (dihexadec-9-enoyl, n-C16:1) => CO2 + Phosphatidylethanolamine (dihexadec-9enoyl, n-C16:1)  (cytosol)
   Genes: WP_093311126.1

26. Diacylglycerol kinase (n-C18:0) (DAGK180)
   1,2-Diacyl-sn-glycerol (dioctadecanoyl, n-C18:0) + ATP => ADP + H+ + 1,2-dioctadecanoyl-sn-glycerol 3-phosphate  (cytosol)
   Genes: WP_093310182.1

27. CDP-diacylglycerol synthetase (n-C18:0) (DASYN180), EC 2.7.7.41
   CTP + H+ + 1,2-dioctadecanoyl-sn-glycerol 3-phosphate => CDP-1,2-dioctadecanoylglycerol + Diphosphate  (cytosol)
   Genes: WP_093313345.1 or WP_093313364.1

28. Phosphatidylglycerol synthase (n-C18:0) (PGSA180), EC 2.7.8.5
   CDP-1,2-dioctadecanoylglycerol + Glycerol 3-phosphate => CMP + H+ + Phosphatidylglycerophosphate (dioctadecanoyl, n-C18:0)  (cytosol)
   Genes: WP_093313329.1

29. Phosphatidylglycerol phosphate phosphatase (n-C18:0) (PGPP180), EC 3.1.3.27
   H2O + Phosphatidylglycerophosphate (dioctadecanoyl, n-C18:0) => Phosphatidylglycerol (dioctadecanoyl, n-C18:0) + Phosphate  (cytosol)

30. Phosphatidylserine syntase (n-C18:0) (PSSA180), EC 2.7.8.8
   CDP-1,2-dioctadecanoylglycerol + L-Serine => CMP + H+ + Phosphatidylserine (dioctadecanoyl, n-C18:0)  (cytosol)
   Genes: WP_093310140.1

31. Phosphatidylserine decarboxylase (n-C18:0) (PSD180), EC 4.1.1.65
   H+ + Phosphatidylserine (dioctadecanoyl, n-C18:0) => CO2 + Phosphatidylethanolamine (dioctadecanoyl, n-C18:0)  (cytosol)
   Genes: WP_093311126.1

32. Diacylglycerol kinase (n-C18:1) (DAGK181)
   1,2-Diacyl-sn-glycerol (dioctadec-11-enoyl, n-C18:1) + ATP => ADP + H+ + 1,2-dioctadec-11-enoyl-sn-glycerol 3-phosphate  (cytosol)
   Genes: WP_093310182.1

33. CDP-diacylglycerol synthetase (n-C18:1) (DASYN181), EC 2.7.7.41
   CTP + H+ + 1,2-dioctadec-11-enoyl-sn-glycerol 3-phosphate => CDP-1,2-dioctadec-11-enoylglycerol + Diphosphate  (cytosol)
   Genes: WP_093313345.1 or WP_093313364.1

34. Phosphatidylglycerol synthase (n-C18:1) (PGSA181), EC 2.7.8.5
   CDP-1,2-dioctadec-11-enoylglycerol + Glycerol 3-phosphate => CMP + H+ + Phosphatidylglycerophosphate (dioctadec-11-enoyl, n-C18:1)  (cytosol)
   Genes: WP_093313329.1

35. Phosphatidylglycerol phosphate phosphatase (n-C18:1) (PGPP181), EC 3.1.3.27
   H2O + Phosphatidylglycerophosphate (dioctadec-11-enoyl, n-C18:1) => Phosphatidylglycerol (dioctadec-11-enoyl, n-C18:1) + Phosphate  (cytosol)

36. Phosphatidylserine syntase (n-C18:1) (PSSA181), EC 2.7.8.8
   CDP-1,2-dioctadec-11-enoylglycerol + L-Serine => CMP + H+ + Phosphatidylserine (dioctadec-11-enoyl, n-C18:1)  (cytosol)
   Genes: WP_093310140.1

37. Phosphatidylserine decarboxylase (n-C18:1) (PSD181), EC 4.1.1.65
   H+ + Phosphatidylserine (dioctadec-11-enoyl, n-C18:1) => CO2 + Phosphatidylethanolamine (dioctadec-11-enoyl, n-C18:1)  (cytosol)
   Genes: WP_093311126.1

38. Lysophospholipase L2 (2-acylglycerophosphoethanolamine, n-C12:0) (LPLIPAL2E120)
   2-Acyl-sn-glycero-3-phosphoethanolamine (n-C12:0) + H2O => Dodecanoate (n-C12:0) + Sn-Glycero-3-phosphoethanolamine + H+  (cytosol)

39. Glycerophosphodiester phosphodiesterase (Glycerophosphoethanolamine) (GPDDA2), EC 3.1.4.46
   Sn-Glycero-3-phosphoethanolamine + H2O => Ethanolamine + Glycerol 3-phosphate + H+  (cytosol)
   Genes: WP_093309687.1

40. Glycerol-3-phosphate acyltransferase (C12:0) (G3PAT120), EC 2.3.1.15
   Dodecanoyl-ACP (n-C12:0ACP) + Glycerol 3-phosphate => 1-dodecanoyl-sn-glycerol 3-phosphate + Acyl carrier protein  (cytosol)
   Genes: WP_093313519.1

41. 1-tetradecanoyl-sn-glycerol 3-phosphate O-acyltransferase (n-C12:0) (AGPAT120), EC 2.3.1.51
   1-dodecanoyl-sn-glycerol 3-phosphate + Dodecanoyl-ACP (n-C12:0ACP) => Acyl carrier protein + 1,2-didodecanoyl-sn-glycerol 3-phosphate  (cytosol)
   Genes: WP_093309902.1

42. Glycerol-3-phosphate acyltransferase (C14:0) (G3PAT140), EC 2.3.1.15
   Glycerol 3-phosphate + Myristoyl-ACP (n-C14:0ACP) => 1-tetradecanoyl-sn-glycerol 3-phosphate + Acyl carrier protein  (cytosol)
   Genes: WP_093313519.1

43. 1-tetradecanoyl-sn-glycerol 3-phosphate O-acyltransferase (n-C14:0) (AGPAT140), EC 2.3.1.51
   1-tetradecanoyl-sn-glycerol 3-phosphate + Myristoyl-ACP (n-C14:0ACP) => Acyl carrier protein + 1,2-ditetradecanoyl-sn-glycerol 3-phosphate  (cytosol)
   Genes: WP_093309902.1

44. Glycerol-3-phosphate acyltransferase (C16:0) (G3PAT160), EC 2.3.1.15
   Glycerol 3-phosphate + Palmitoyl-ACP (n-C16:0ACP) => 1-hexadecanoyl-sn-glycerol 3-phosphate + Acyl carrier protein  (cytosol)
   Genes: WP_093313519.1

45. 1-hexadecanoyl-sn-glycerol 3-phosphate O-acyltransferase (n-C16:0) (AGPAT160), EC 2.3.1.51
   1-hexadecanoyl-sn-glycerol 3-phosphate + Palmitoyl-ACP (n-C16:0ACP) => Acyl carrier protein + 1,2-dihexadecanoyl-sn-glycerol 3-phosphate  (cytosol)
   Genes: WP_093309902.1

46. Glycerol-3-phosphate acyltransferase (C16:1) (G3PAT161), EC 2.3.1.15
   Glycerol 3-phosphate + Cis-hexadec-9-enoyl-[acyl-carrier protein] (n-C16:1) => 1-hexadec-9-enoyl-sn-glycerol 3-phosphate + Acyl carrier protein  (cytosol)
   Genes: WP_093313519.1

47. 1-hexadec-7-enoyl-sn-glycerol 3-phosphate O-acyltransferase (n-C16:1) (AGPAT161), EC 2.3.1.51
   1-hexadec-9-enoyl-sn-glycerol 3-phosphate + Cis-hexadec-9-enoyl-[acyl-carrier protein] (n-C16:1) => Acyl carrier protein + 1,2-dihexadec-9-enoyl-sn-glycerol 3-phosphate  (cytosol)
   Genes: WP_093309902.1

48. Glycerol-3-phosphate acyltransferase (C18:0) (G3PAT180), EC 2.3.1.15
   Glycerol 3-phosphate + Octadecanoyl-ACP (n-C18:0ACP) => 1-octadecanoyl-sn-glycerol 3-phosphate + Acyl carrier protein  (cytosol)
   Genes: WP_093313519.1

49. 1-octadecanoyl-sn-glycerol 3-phosphate O-acyltransferase (n-C18:0) (AGPAT180), EC 2.3.1.51
   1-octadecanoyl-sn-glycerol 3-phosphate + Octadecanoyl-ACP (n-C18:0ACP) => Acyl carrier protein + 1,2-dioctadecanoyl-sn-glycerol 3-phosphate  (cytosol)
   Genes: WP_093309902.1

50. Glycerol-3-phosphate acyltransferase (C18:1) (G3PAT181), EC 2.3.1.15
   Glycerol 3-phosphate + Cis-octadec-11-enoyl-[acyl-carrier protein] (n-C18:1) => 1-octadec-11-enoyl-sn-glycerol 3-phosphate + Acyl carrier protein  (cytosol)
   Genes: WP_093313519.1

51. 1-octadec-7-enoyl-sn-glycerol 3-phosphate O-acyltransferase (n-C18:1) (AGPAT181), EC 2.3.1.51
   1-octadec-11-enoyl-sn-glycerol 3-phosphate + Cis-octadec-11-enoyl-[acyl-carrier protein] (n-C18:1) => Acyl carrier protein + 1,2-dioctadec-11-enoyl-sn-glycerol 3-phosphate  (cytosol)
   Genes: WP_093309902.1

52. Glycerol-3-phosphate dehydrogenase (NAD) (G3PD1), EC 1.1.1.94
   Glycerol 3-phosphate + NAD+ <=> Dihydroxyacetone phosphate + H+ + NADH  (cytosol)
   Genes: WP_093310708.1

53. Lysophospholipase L2 (2-acylglycerophosphoethanolamine, n-C14:0) (LPLIPAL2E140)
   2-Acyl-sn-glycero-3-phosphoethanolamine (n-C14:0) + H2O => Sn-Glycero-3-phosphoethanolamine + H+ + Tetradecanoate (n-C14:0)  (cytosol)

54. Lysophospholipase L2 (2-acylglycerophosphoethanolamine, n-C16:0) (LPLIPAL2E160), EC 3.1.1.5
   2-Acyl-sn-glycero-3-phosphoethanolamine (n-C16:0) + H2O => Sn-Glycero-3-phosphoethanolamine + H+ + Hexadecanoate (n-C16:0)  (cytosol)

55. Lysophospholipase L2 (2-acylglycerophosphoethanolamine, n-C16:1) (LPLIPAL2E161)
   2-Acyl-sn-glycero-3-phosphoethanolamine (n-C16:1) + H2O => Sn-Glycero-3-phosphoethanolamine + H+ + Hexadecenoate (n-C16:1)  (cytosol)

56. Lysophospholipase L2 (2-acylglycerophosphoethanolamine, n-C18:0) (LPLIPAL2E180), EC 3.1.1.5
   2-Acyl-sn-glycero-3-phosphoethanolamine (n-C18:0) + H2O => Sn-Glycero-3-phosphoethanolamine + H+ + Octadecanoate (n-C18:0)  (cytosol)

57. Lysophospholipase L2 (2-acylglycerophosphoethanolamine, n-C18:1) (LPLIPAL2E181)
   2-Acyl-sn-glycero-3-phosphoethanolamine (n-C18:1) + H2O => Sn-Glycero-3-phosphoethanolamine + H+ + Octadecenoate (n-C18:1)  (cytosol)

58. Phosphatidylglycerol phosphate phosphatase (periplasm, n-C14:0) (PGPP120pp), EC 3.1.3.27
   H2O + Phosphatidylglycerophosphate (didodecanoyl, n-C12:0) => Phosphatidylglycerol (didodecanoyl, n-C12:0) + Phosphate  (periplasm)

59. Cardiolipin synthase (periplasmic, n-C12:0) (CLPNS120pp)
   2 Phosphatidylglycerol (didodecanoyl, n-C12:0) <=> Cardiolipin (tetradodecanoyl, n-C12:0) + Glycerol  (periplasm)
   Genes: WP_093311994.1

60. Cardiolipin hydrolase (periplasm, n-C12:0) (CLPNH120pp)
   Cardiolipin (tetradodecanoyl, n-C12:0) + H2O => H+ + 1,2-didodecanoyl-sn-glycerol 3-phosphate + Phosphatidylglycerol (didodecanoyl, n-C12:0)  (periplasm)

61. Phosphatidate phosphatase (periplasmic, n-C12:0) (PAPA120pp)
   H2O + 1,2-didodecanoyl-sn-glycerol 3-phosphate => 1,2-Diacyl-sn-glycerol (didodecanoyl, n-C12:0) + Phosphate  (periplasm)

62. Cardiolipin synthase (periplasmic, n-C14:0) (CLPNS140pp)
   2 Phosphatidylglycerol (ditetradecanoyl, n-C14:0) <=> Cardiolipin (tetratetradecanoyl, n-C14:0) + Glycerol  (periplasm)
   Genes: WP_093311994.1

63. Cardiolipin hydrolase (periplasm, n-C14:0) (CLPNH140pp)
   Cardiolipin (tetratetradecanoyl, n-C14:0) + H2O => H+ + 1,2-ditetradecanoyl-sn-glycerol 3-phosphate + Phosphatidylglycerol (ditetradecanoyl, n-C14:0)  (periplasm)

64. Phosphatidate phosphatase (periplasmic, n-C14:0) (PAPA140pp)
   H2O + 1,2-ditetradecanoyl-sn-glycerol 3-phosphate => 1,2-Diacyl-sn-glycerol (ditetradecanoyl, n-C14:0) + Phosphate  (periplasm)

65. Cardiolipin synthase (periplasmic, n-C16:0) (CLPNS160pp)
   2 Phosphatidylglycerol (dihexadecanoyl, n-C16:0) <=> Cardiolipin (tetrahexadecanoyl, n-C16:0) + Glycerol  (periplasm)
   Genes: WP_093311994.1

66. Cardiolipin hydrolase (periplasm, n-C16:0) (CLPNH160pp)
   Cardiolipin (tetrahexadecanoyl, n-C16:0) + H2O => H+ + 1,2-dihexadecanoyl-sn-glycerol 3-phosphate + Phosphatidylglycerol (dihexadecanoyl, n-C16:0)  (periplasm)

67. Phosphatidate phosphatase (periplasmic, n-C16:0) (PAPA160pp), EC 3.1.3.4
   H2O + 1,2-dihexadecanoyl-sn-glycerol 3-phosphate => 1,2-Diacyl-sn-glycerol (dihexadecanoyl, n-C16:0) + Phosphate  (periplasm)

68. Cardiolipin synthase (periplasmic, n-C16:1) (CLPNS161pp)
   2 Phosphatidylglycerol (dihexadec-9-enoyl, n-C16:1) <=> Cardiolipin (tetrahexadec-9-enoyl, n-C16:1) + Glycerol  (periplasm)
   Genes: WP_093311994.1

69. Cardiolipin hydrolase (periplasm, n-C16:1) (CLPNH161pp)
   Cardiolipin (tetrahexadec-9-enoyl, n-C16:1) + H2O => H+ + 1,2-dihexadec-9-enoyl-sn-glycerol 3-phosphate + Phosphatidylglycerol (dihexadec-9-enoyl, n-C16:1)  (periplasm)

70. Phosphatidate phosphatase (periplasmic, n-C16:1) (PAPA161pp)
   H2O + 1,2-dihexadec-9-enoyl-sn-glycerol 3-phosphate => 1,2-Diacyl-sn-glycerol (dihexadec-9-enoyl, n-C16:1) + Phosphate  (periplasm)

71. Cardiolipin synthase (periplasmic, n-C18:0) (CLPNS180pp)
   2 Phosphatidylglycerol (dioctadecanoyl, n-C18:0) <=> Cardiolipin (tetraoctadecanoyl, n-C18:0) + Glycerol  (periplasm)
   Genes: WP_093311994.1

72. Cardiolipin hydrolase (periplasm, n-C18:0) (CLPNH180pp)
   Cardiolipin (tetraoctadecanoyl, n-C18:0) + H2O => H+ + 1,2-dioctadecanoyl-sn-glycerol 3-phosphate + Phosphatidylglycerol (dioctadecanoyl, n-C18:0)  (periplasm)

73. Phosphatidate phosphatase (periplasmic, n-C18:0) (PAPA180pp)
   H2O + 1,2-dioctadecanoyl-sn-glycerol 3-phosphate => 1,2-Diacyl-sn-glycerol (dioctadecanoyl, n-C18:0) + Phosphate  (periplasm)

74. Cardiolipin synthase (periplasmic, n-C18:1) (CLPNS181pp)
   2 Phosphatidylglycerol (dioctadec-11-enoyl, n-C18:1) <=> Cardiolipin (tetraoctadec-11-enoyl, n-C18:1) + Glycerol  (periplasm)
   Genes: WP_093311994.1

75. Cardiolipin hydrolase (periplasm, n-C18:1) (CLPNH181pp)
   Cardiolipin (tetraoctadec-11-enoyl, n-C18:1) + H2O => H+ + 1,2-dioctadec-11-enoyl-sn-glycerol 3-phosphate + Phosphatidylglycerol (dioctadec-11-enoyl, n-C18:1)  (periplasm)

76. Phosphatidate phosphatase (periplasmic, n-C18:1) (PAPA181pp)
   H2O + 1,2-dioctadec-11-enoyl-sn-glycerol 3-phosphate => 1,2-Diacyl-sn-glycerol (dioctadec-11-enoyl, n-C18:1) + Phosphate  (periplasm)

77. Phosphatidylglycerol phosphate phosphatase (periplasm, n-C14:0) (PGPP140pp)
   H2O + Phosphatidylglycerophosphate (ditetradecanoyl, n-C14:0) => Phosphatidylglycerol (ditetradecanoyl, n-C14:0) + Phosphate  (periplasm)

78. Phosphatidylglycerol phosphate phosphatase (periplasm, n-C16:0) (PGPP160pp), EC 3.1.3.27
   H2O + Phosphatidylglycerophosphate (dihexadecanoyl, n-C16:0) => Phosphatidylglycerol (dihexadecanoyl, n-C16:0) + Phosphate  (periplasm)

79. Phosphatidylglycerol phosphate phosphatase (periplasm, n-C16:1) (PGPP161pp), EC 3.1.3.27
   H2O + Phosphatidylglycerophosphate (dihexadec-9-enoyl, n-C16:1) => Phosphatidylglycerol (dihexadec-9-enoyl, n-C16:1) + Phosphate  (periplasm)

80. Phosphatidylglycerol phosphate phosphatase (periplasm, n-C18:0) (PGPP180pp), EC 3.1.3.27
   H2O + Phosphatidylglycerophosphate (dioctadecanoyl, n-C18:0) => Phosphatidylglycerol (dioctadecanoyl, n-C18:0) + Phosphate  (periplasm)

81. Phosphatidylglycerol phosphate phosphatase (periplasm, n-C18:1) (PGPP181pp), EC 3.1.3.27
   H2O + Phosphatidylglycerophosphate (dioctadec-11-enoyl, n-C18:1) => Phosphatidylglycerol (dioctadec-11-enoyl, n-C18:1) + Phosphate  (periplasm)

82. Phospholipase A1 (phosphatidylethanolamine, n-C12:0) (periplasm) (PLIPA1E120pp)
   H2O + Phosphatidylethanolamine (didodecanoyl, n-C12:0) => 2-Acyl-sn-glycero-3-phosphoethanolamine (n-C12:0) + Dodecanoate (n-C12:0) + H+  (periplasm)

83. Phospholipase A1 (phosphatidylethanolamine, n-C14:0) (periplasm) (PLIPA1E140pp)
   H2O + Phosphatidylethanolamine (ditetradecanoyl, n-C14:0) => 2-Acyl-sn-glycero-3-phosphoethanolamine (n-C14:0) + H+ + Tetradecanoate (n-C14:0)  (periplasm)

84. Phospholipase A1 (phosphatidylethanolamine, n-C14:1) (periplasm) (PLIPA1E141pp)
   H2O + Phosphatidylethanolamine (ditetradec-7-enoyl, n-C14:1) => 2-Acyl-sn-glycero-3-phosphoethanolamine (n-C14:1) + H+ + Tetradecenoate (n-C14:1)  (periplasm)

85. Phospholipase A1 (phosphatidylethanolamine, n-C16:0) (periplasm) (PLIPA1E160pp), EC 3.1.1.32
   H2O + Phosphatidylethanolamine (dihexadecanoyl, n-C16:0) => 2-Acyl-sn-glycero-3-phosphoethanolamine (n-C16:0) + H+ + Hexadecanoate (n-C16:0)  (periplasm)

86. Phospholipase A1 (phosphatidylethanolamine, n-C16:1) (periplasm) (PLIPA1E161pp)
   H2O + Phosphatidylethanolamine (dihexadec-9enoyl, n-C16:1) => 2-Acyl-sn-glycero-3-phosphoethanolamine (n-C16:1) + H+ + Hexadecenoate (n-C16:1)  (periplasm)

87. Phospholipase A1 (phosphatidylethanolamine, n-C18:0) (periplasm) (PLIPA1E180pp), EC 3.1.1.32
   H2O + Phosphatidylethanolamine (dioctadecanoyl, n-C18:0) => 2-Acyl-sn-glycero-3-phosphoethanolamine (n-C18:0) + H+ + Octadecanoate (n-C18:0)  (periplasm)

88. Phospholipase A1 (phosphatidylethanolamine, n-C18:1) (periplasm) (PLIPA1E181pp)
   H2O + Phosphatidylethanolamine (dioctadec-11-enoyl, n-C18:1) => 2-Acyl-sn-glycero-3-phosphoethanolamine (n-C18:1) + H+ + Octadecenoate (n-C18:1)  (periplasm)

Genes: WP_093309902.1, WP_093311994.1, WP_093310182.1, WP_093313345.1, WP_093313364.1, WP_093313519.1, WP_093310708.1, WP_093309687.1, WP_093313329.1, WP_093311126.1, WP_093310140.1